Organism: Ramphastos sulfuratus. Proteins placed by automatic annotation (unreviewed entries).

Sub-pathway: FAD from FMN
Step 1 of 1: FAD synthase (EC 2.7.7.2). Genes: Flad1 (RAMSUL_R04309, A0A852BY64)
  FMN + ATP + H(+) = FAD + diphosphate [RHEA:17237]

Pathway: FAD biosynthesis (cofactor biosynthesis) in Ramphastos sulfuratus.
